Organism: Paenibacillus baekrokdamisoli. Proteins placed by automatic annotation (unreviewed entries).

Other members. Genes: acuC (Back11_09560, A0A3G9J190)

Pathway: acetoin degradation (ketone degradation) in Paenibacillus baekrokdamisoli.
